A KEGG organism pathway
Organism: Leguminivora glycinivorella (soybean pod borer) (Eukaryotes > Animals > Insects > Lepidoptera)
Projected from a reference pathway through KEGG orthologs, so not all of it need apply to this organism.

Interactions and regulation (reference wiring, genes placed by orthology):
Key: -> activation, -| inhibition, => induced expression, =| repressed expression, --- binding, -+- dissociation, ..> indirect effect, -/- lost interaction, ... state change.
Cbp80 --- Cbp20; Upf1
Cpsf5 --- Cpsf6
cbc --- Pcf11
the complex of Fip1 + Cpsf73 + CPSF2 + CPSF1 + Clp --- the complex of Wdr33 + 125235244 [PPP1C]/125236353 [PPP1C] + Ssu72
sbr/125226525 [NXF] --- Nxt1
Sym --- the complex of CstF50 + CstF64
Rbp6/125240121 [MSI] --- Pabp
eRF1 --- the complex of Upf1 + Upf2 + Upf3
the complex of Upf1 + Upf2 + Upf3 --- eRF3
eRF3 --- Pabp
nonC --- mts group (mts, tws, wrd, wdb, 125231481 [PPP2C], Pp2A-29B, 125237774 [PPP2R3], 125240634 [PPP2R3])
nonC -> Upf1 (phosphorylation, binding/association)
mts group --- Smg5; Smg6
Smg5 --- Upf1
Smg6 --- Upf1
HBS1 --- pelo

Genes:
Cbp80 (125233758): LOW QUALITY PROTEIN: nuclear cap-binding protein subunit 1-like [K12882]
Cbp20 (125241915): nuclear cap-binding protein subunit 2 [K12883]
Upf3 (125225385): regulator of nonsense transcripts 3B [K14328]
tsu (125238908): RNA-binding protein 8A [K12876]
mago (125236588): protein mago nashi homolog [K12877]
125238077: protein CASC3-like [K14323]
125242074: translation initiation factor IF-2-like isoform X1 [K14323]
eIF4AIII (125232478): eukaryotic initiation factor 4A-III [K13025; EC 5.6.2.7]
Bin1 (125229288): histone deacetylase complex subunit SAP18 [K14324]
Pnn (125232907): pinin isoform X1 [K13114]
125230549: LOW QUALITY PROTEIN: RNA-binding protein with serine-rich domain 1-B-like [K14325]
Ref1 (125230200): THO complex subunit 4 [K12881]
Dbp80 (125228775): DEAD-box helicase Dbp80 [K18655; EC 5.6.2.7]
Gle1 (125232958): mRNA export factor Gle1 [K18723]
125226525: nuclear RNA export factor 2-like [K14284]
sbr (125235426): nuclear RNA export factor 1 [K14284]
Nxt1 (125232519): NTF2-related export protein [K14285]
Hel25E (125236400): ATP-dependent RNA helicase WM6 [K12812; EC 5.6.2.7]
Pym (125230742): partner of Y14 and mago [K14294]
Srrm1 (125226020): serine/arginine repetitive matrix protein 1-like isoform X1 [K13171]
mRNA-cap (125226836): mRNA-capping enzyme [K13917; EC 2.7.7.50, 3.6.1.74]
Rnmt (125226830): mRNA cap guanine-N7 methyltransferase [K00565; EC 2.1.1.56]
125227945: RNA-binding protein cabeza-like isoform X1 [K13098]
125228194: TAR DNA-binding protein 43-like [K23600]
TBPH (125231786): TAR DNA-binding protein 43-like [K23600]
125241594: TAR DNA-binding protein 43-like [K23600]
Pabp2 (125234742): polyadenylate-binding protein 2 [K14396]
Cpsf5 (125239264): LOW QUALITY PROTEIN: cleavage and polyadenylation specificity factor subunit 5 [K14397]
Cpsf6 (125235741): cleavage and polyadenylation specificity factor subunit 6 isoform X1 [K14398]
hrg (125237070): poly(A) polymerase type 3 [K14376; EC 2.7.7.19]
cbc (125232554): protein CLP1 homolog [K14399; EC 2.7.1.78]
Pcf11 (125235807): LOW QUALITY PROTEIN: pre-mRNA cleavage complex 2 protein Pcf11 [K14400]
CPSF1 (125241377): cleavage and polyadenylation specificity factor subunit 1 isoform X1 [K14401]
CPSF2 (125232680): probable cleavage and polyadenylation specificity factor subunit 2 [K14402]
Cpsf73 (125234725): cleavage and polyadenylation specificity factor 73 [K14403; EC 3.1.27.-]
Clp (125231797): LOW QUALITY PROTEIN: cleavage and polyadenylation specificity factor subunit 4 [K14404]
Fip1 (125241846): pre-mRNA 3'-end-processing factor FIP1-like [K14405]
Wdr33 (125230970): pre-mRNA 3' end processing protein WDR33 [K15542]
125235244: serine/threonine-protein phosphatase PP1-beta catalytic subunit isoform X1 [K06269; EC 3.1.3.16]
125236353: serine/threonine-protein phosphatase alpha-2 isoform [K06269; EC 3.1.3.16]
Ssu72 (125228710): RNA polymerase II subunit A C-terminal domain phosphatase SSU72 [K15544; EC 3.1.3.16]
CstF50 (125239765): cleavage stimulation factor subunit 1 [K14406]
CstF64 (125242241): cleavage stimulation factor subunit 2 tau variant [K14407]
Sym (125235433): LOW QUALITY PROTEIN: symplekin [K06100]
Rbp6 (125227931): RNA-binding protein Musashi homolog Rbp6 isoform X1 [K14411]
125240121: RNA-binding protein Musashi homolog 2-like [K14411]
Pabp (125225813): polyadenylate-binding protein 1 [K13126]
eRF1 (125239860): eukaryotic peptide chain release factor subunit 1 isoform X1 [K03265]
eRF3 (125233220): eukaryotic peptide chain release factor GTP-binding subunit ERF3A isoform X1 [K03267]
Upf1 (125233832): regulator of nonsense transcripts 1-like isoform X1 [K14326; EC 5.6.2.5, 5.6.2.3]
Upf2 (125227116): regulator of nonsense transcripts 2 isoform X1 [K14327]
nonC (125231624): LOW QUALITY PROTEIN: serine/threonine-protein kinase SMG1 [K08873; EC 2.7.11.1]
Smg5 (125234027): nonsense-mediated mRNA decay factor SMG5 [K11125]
Smg6 (125227930): telomerase-binding protein EST1A [K11124; EC 3.1.-.-]
125231481: serine/threonine-protein phosphatase 2A catalytic subunit beta isoform-like [K04382; EC 3.1.3.16]
mts (125231484): serine/threonine-protein phosphatase 2A catalytic subunit beta isoform [K04382; EC 3.1.3.16]
Pp2A-29B (125238418): serine/threonine-protein phosphatase PP2A 65 kDa regulatory subunit [K03456]
tws (125238260): serine/threonine-protein phosphatase 2A 55 kDa regulatory subunit B alpha isoform isoform X1 [K04354]
125237774: serine/threonine-protein phosphatase 2A regulatory subunit B'' subunit gamma-like [K11583]
125240634: serine/threonine-protein phosphatase 2A regulatory subunit B'' subunit beta-like isoform X1 [K11583]
wrd (125232511): serine/threonine-protein phosphatase 2A 56 kDa regulatory subunit gamma isoform isoform X1 [K11584]
wdb (125232515): serine/threonine-protein phosphatase 2A 56 kDa regulatory subunit epsilon isoform [K11584]
HBS1 (125229695): protein HBS1 [K14416]
pelo (125228101): protein pelota [K06965]

This pathway is mRNA surveillance pathway - Leguminivora glycinivorella (soybean pod borer).
KEGG pathway lgly03015
Class: Genetic Information Processing > Translation
